Organism: Saccharopolyspora aridisoli. Proteins placed by automatic annotation (unreviewed entries).

Sub-pathway: sulfite from sulfate
Step 1 of 3: sulfate adenylyltransferase (EC 2.7.7.4); adenylyl-sulfate kinase (EC 2.7.1.25). Genes: cysC (E1161_20535, A0A4R4UDU5)
  sulfate + ATP + H(+) = adenosine 5'-phosphosulfate + diphosphate [RHEA:18133]
  adenosine 5'-phosphosulfate + ATP = 3'-phosphoadenylyl sulfate + ADP + H(+) [RHEA:24152]
Step 2 of 3: adenylyl-sulfate kinase (EC 2.7.1.25). Genes: cysC (E1161_15220, A0A4V2Y7G1)
  adenosine 5'-phosphosulfate + ATP = 3'-phosphoadenylyl sulfate + ADP + H(+) [RHEA:24152]

Pathway: hydrogen sulfide biosynthesis (sulfur metabolism) in Saccharopolyspora aridisoli.
